A KEGG organism pathway
Organism: Aeromonas simiae (Prokaryotes > Bacteria > other Gammaproteobacteria > Aeromonas)
Projected from a reference pathway through KEGG orthologs, so not all of it need apply to this organism.

[Reaction sequence 1]
Step 1: L-Glutamate => gamma-L-Glutamyl-L-cysteine. ATP + L-Glutamate + L-Cysteine <=> ADP + Orthophosphate + gamma-L-Glutamyl-L-cysteine (R00894, EC 6.3.2.2). Catalysed by glutamate---cysteine ligase: FE240_01945.
Step 2: gamma-L-Glutamyl-L-cysteine => Glutathione. ATP + gamma-L-Glutamyl-L-cysteine + Glycine <=> ADP + Orthophosphate + Glutathione (R00497, EC 6.3.2.3). Catalysed by glutathione synthase: gshB (FE240_13375).

[Further reactions]
  NADPH + Glutathione disulfide => NADP+ + Glutathione. 2 Glutathione + NADP+ <=> Glutathione disulfide + NADPH + H+ (R00115, EC 1.8.1.7). Catalysed by glutathione reductase (NADPH): gorA (FE240_18805).
  Glutathione => Glutathione disulfide. Hydrogen peroxide + 2 Glutathione <=> Glutathione disulfide + 2 H2O (R00274, EC 1.11.1.9). Catalysed by glutathione peroxidase: FE240_07925, FE240_15440.
  Glutathione => Cys-Gly + L-Glutamate. Glutathione + H2O <=> Cys-Gly + L-Glutamate (R00494, EC 3.4.19.13). Catalysed by gamma-glutamyltranspeptidase / glutathione hydrolase: ggt (FE240_04005).
  Cys-Gly => Glycine + L-Cysteine. Cys-Gly + H2O <=> L-Cysteine + Glycine (R00899, EC 3.4.11.1, 3.4.11.2, 3.4.11.23, 3.4.13.-). Catalysed by leucyl aminopeptidase: pepA (FE240_01575); aminopeptidase N: pepN (FE240_08385); dipeptidase D: FE240_03300; PepB aminopeptidase: pepB (FE240_12450), pepB (FE240_12455).
  Glutathione + L-Amino acid => (5-L-Glutamyl)-L-amino acid + Cys-Gly. Glutathione + L-Amino acid <=> Cys-Gly + (5-L-Glutamyl)-L-amino acid (R01262, EC 2.3.2.2). Catalysed by gamma-glutamyltranspeptidase / glutathione hydrolase: ggt.
  RX + Glutathione => R-S-Glutathione. RX + Glutathione <=> Halide + R-S-Glutathione (R03522, EC 2.5.1.18). Catalysed by glutathione S-transferase: FE240_08700, FE240_16390.
  R-S-Glutathione => R-S-Cysteinylglycine + L-Glutamate. R-S-Glutathione + H2O <=> R-S-Cysteinylglycine + L-Glutamate (R03916, EC 2.3.2.2). Catalysed by gamma-glutamyltranspeptidase / glutathione hydrolase: ggt.
  R-S-Cysteinylglycine => S-Substituted L-cysteine + Glycine. R-S-Cysteinylglycine + H2O <=> S-Substituted L-cysteine + Glycine (R04951, EC 3.4.11.1, 3.4.11.2, 3.4.11.23, 3.4.13.-). Catalysed by leucyl aminopeptidase: pepA; aminopeptidase N: pepN; dipeptidase D: FE240_03300; PepB aminopeptidase: pepB.
  Glutathione => Glutathione disulfide. 2 Glutathione + ROOH <=> Glutathione disulfide + H2O + ROH (R12578, EC 1.11.1.27). Catalysed by glutaredoxin/glutathione-dependent peroxiredoxin: FE240_11810.
  NADP+ => NADPH. Isocitrate + NADP+ <=> 2-Oxoglutarate + CO2 + NADPH + H+ (R00267, EC 1.1.1.42). Catalysed by isocitrate dehydrogenase: FE240_06175.
  L-Ornithine => Putrescine. L-Ornithine <=> Putrescine + CO2 (R00670, EC 4.1.1.17). Catalysed by ornithine decarboxylase: FE240_11800.
  Putrescine => Spermidine. S-Adenosylmethioninamine + Putrescine <=> 5'-Methylthioadenosine + Spermidine (R01920, EC 2.5.1.16). Catalysed by spermidine synthase: FE240_00685.
  Cadaverine => Aminopropylcadaverine. S-Adenosylmethioninamine + Cadaverine <=> 5'-Methylthioadenosine + Aminopropylcadaverine (R08359, EC 2.5.1.16). Catalysed by spermidine synthase: FE240_00685.

The pathway described above: Glutathione metabolism - Aeromonas simiae
KEGG pathway asim00480
Class: Metabolism > Metabolism of other amino acids

[Modules complete in this genome]
  Glutathione biosynthesis, glutamate => glutathione (M00118)
